Phospholipid biosynthesis in Thiospirochaeta perfilievii P

Genome GCF_008329945.1 (Spirochaetota); 4 of 8 orthologous groups present.

- PlsC, 1-acyl-sn-glycerol-3-phosphate acyltransferase (COG0204; EC 2.3.1.51): EW093_RS08465 (WP_149567983.1, 843 aa), EW093_RS09860 (WP_149568242.1, 245 aa), EW093_RS14420 (WP_149569078.1, 245 aa)
- Cls, Phosphatidylserine/phosphatidylglycerophosphate/cardiolipin synthase (COG1502; EC 2.7.8.8): EW093_RS06035 (WP_149567525.1, 482 aa)
- PgsA, Phosphatidylglycerophosphate synthase (COG0558; EC 2.7.8.5): EW093_RS07390 (WP_149567778.1, 180 aa)
- PgpB, Membrane-associated phospholipid phosphatase (COG0671; EC 3.1.3.27): EW093_RS05845 (WP_149567491.1, 187 aa), EW093_RS14870 (WP_149569155.1, 303 aa)
Not found in this genome: PlsB (COG2937), CdsA (COG0575), Psd (COG0688), PgpA (COG1267)
